A KEGG organism pathway
Organism: Rodentibacter caecimuris (Prokaryotes > Bacteria > other Gammaproteobacteria > Rodentibacter)
Genes are placed on KEGG's reference pathway by orthology. The organism may not use every step.

Reactions:
* 3-Oxohexanoyl-CoA <=> Butanoyl-CoA + Acetyl-CoA. Acetyl-CoA + Butanoyl-CoA <=> CoA + 3-Oxohexanoyl-CoA (R01177, EC 2.3.1.9). Catalysed by acetyl-CoA C-acetyltransferase: FEE42_09900.
* Acetoacetyl-CoA <=> Acetyl-CoA. 2 Acetyl-CoA <=> CoA + Acetoacetyl-CoA (R00238, EC 2.3.1.9). Catalysed by acetyl-CoA C-acetyltransferase: FEE42_09900.
* Hexadecanoic acid <=> Palmitoyl-CoA. ATP + Hexadecanoic acid + CoA <=> AMP + Palmitoyl-CoA + Diphosphate (R01280, EC 6.2.1.3). Catalysed by long-chain-fatty-acid---CoA ligase: fadD (FEE42_03440), FEE42_05450.
* Acyl-carrier protein + Long-chain fatty acid <=> Long-chain acyl-[acyl-carrier protein]. ATP + Long-chain fatty acid + Acyl-carrier protein <=> AMP + Diphosphate + Long-chain acyl-[acyl-carrier protein] (R01406, EC 6.2.1.20). Catalysed by acyl-[acyl-carrier-protein]-phospholipid O-acyltransferase / long-chain-fatty-acid--[acyl-carrier-protein] ligase: FEE42_07660.
* Aldehyde <=> Fatty acid. Aldehyde + NAD+ + H2O <=> Fatty acid + NADH + H+ (R00631, EC 1.2.1.3). Catalysed by aldehyde dehydrogenase (NAD+): FEE42_10915.

Compounds on the reference map, across all species:
CoA; Acetyl-CoA; Aldehyde; Butanoyl-CoA; Palmitoyl-CoA; Fatty acid; Primary alcohol; Acyl-carrier protein; Hexadecanoic acid; Acetoacetyl-CoA; Reduced rubredoxin; Oxidized rubredoxin; Glutarate; Hexadecanal; Glutaryl-CoA; Long-chain fatty acid; 1-Hexadecanol; Crotonoyl-CoA; (S)-3-Hydroxybutanoyl-CoA; Alkane; Lauroyl-CoA; Octanoyl-CoA; Tetradecanoyl-CoA; L-Palmitoylcarnitine; 2-trans-Dodecenoyl-CoA; omega-Hydroxy fatty acid; (R)-3-Hydroxybutanoyl-CoA; alpha-Hydroxy fatty acid; (S)-3-Hydroxyhexadecanoyl-CoA; 3-Oxopalmitoyl-CoA; (S)-3-Hydroxytetradecanoyl-CoA; 3-Oxotetradecanoyl-CoA; (S)-3-Hydroxydodecanoyl-CoA; 3-Oxododecanoyl-CoA; (S)-Hydroxydecanoyl-CoA; 3-Oxodecanoyl-CoA; (S)-3-Hydroxyoctanoyl-CoA; 3-Oxooctanoyl-CoA; (S)-Hydroxyhexanoyl-CoA; 3-Oxohexanoyl-CoA; Hexanoyl-CoA; trans-Hex-2-enoyl-CoA; trans-Hexadec-2-enoyl-CoA; trans-Tetradec-2-enoyl-CoA; Decanoyl-CoA; trans-Dec-2-enoyl-CoA; trans-Oct-2-enoyl-CoA; trans,cis-Lauro-2,6-dienoyl-CoA; cis,cis-3,6-Dodecadienoyl-CoA; Long-chain acyl-[acyl-carrier protein]

Name of this pathway: Fatty acid degradation - Rodentibacter caecimuris
KEGG pathway rhey00071
Class: Metabolism > Lipid metabolism

Modules complete in this genome:
* beta-Oxidation, acyl-CoA synthesis (M00086)

Related pathways:
* Citrate cycle (TCA cycle); Fatty acid biosynthesis; Glycerolipid metabolism; Glyoxylate and dicarboxylate metabolism; Butanoate metabolism
